cytokinins 7-N-glucoside biosynthesis

Organism: Miscanthus sinensis
Source: MsinensisCyc enzyme list, placed on PMN pathways by enzyme name (computationally predicted pathway/genome database)

Steps:
1. UDP-α-D-glucose + trans-zeatin-O-glucoside => H+ + trans-zeatin-O-glucoside-7-N-glucoside + UDP (EC 2.4.1; RXN-4736)
   enzyme: trans-zeatin-O-glucoside UDP glycosyltransferase, encoded by Misin04G092800
2. UDP-α-D-glucose + cis-zeatin => H+ + cis-zeatin-7-N-glucoside + UDP (EC 2.4.1; RXN-4733)
   enzyme: UDP-glucose:cis-zeatin 7-N-glucosyltransferase, encoded by Misin04G092800
3. UDP-α-D-glucose + kinetin => H+ + kinetin-7-N-glucoside + UDP (EC 2.4.1; RXN-4731)
   enzyme: UDP-glucose:kinetin 7-N-glucosyltransferase, encoded by Misin04G092800
4. UDP-α-D-glucose + benzyladenine => H+ + benzyladenine-7-N-glucoside + UDP (EC 2.4.1; RXN-4729)
   enzyme: UDP-glucose:benzyladenine 7-N-glucosyltransferase, encoded by Misin04G092800
5. UDP-α-D-glucose + N6-dimethylallyladenine => H+ + isopentenyladenine-7-N-glucoside + UDP (EC 2.4.1; RXN-4727)
   enzyme: UDP-glucose:isopentenyladenine 7-N-glucosyltransferase, encoded by Misin04G092800
6. UDP-α-D-glucose + dihydrozeatin => H+ + dihydrozeatin-7-N-glucose + UDP (EC 2.4.1; RXN-4724)
   no enzyme is linked to this step in the database
7. UDP-α-D-glucose + trans-zeatin => H+ + trans-zeatin-7-N-glucoside + UDP (EC 2.4.1; RXN-4721)
   enzyme: UDP-glucose:trans-zeatin 7-N-glucosyltransferase, encoded by Misin04G092800

Genes (1): Misin04G092800

Identifier: PWY-2881
Synonyms: cytokinins conjugates biosynthesis
Pathway class: Cytokinin Biosynthesis; Metabolic Clusters
Evidence in the reference record: experimental
References: PMID 1534621, 15342621

Summary (from the reference record of this pathway):
Several types of cytokinins conjugation exist which render cytokinins inactive. When plants are subjected to high levels of cytokinin application, the major conjugate that forms is the 7-N-glucoside [PMID 15342621]. In contrast to the O-glucosides, the 7-N- and 9-N-glucosides are resistant to glucosidases [PMID 8235622], and this feature, together with their accimilation in the plant, has led to the suggestion that N-glucosylation is involved in detoxification [PMID 15342621].
